Oxidative phosphorylation - Micromonospora carbonacea
KEGG pathway mcab00190
Organism: Micromonospora carbonacea (Prokaryotes > Bacteria > Actinomycetota > Micromonospora)
The steps and any description are KEGG's general ones. This genome's genes are matched to them by orthology.
Class: Metabolism > Energy metabolism

Reactions
* Succinate + Quinone => Fumarate + Hydroquinone. Quinone + Succinate <=> Hydroquinone + Fumarate (R02164, EC 1.3.5.1). Catalysed by succinate dehydrogenase flavoprotein subunit: HXZ27_11150, HXZ27_26790; succinate dehydrogenase iron-sulfur subunit: HXZ27_11145, HXZ27_26795; succinate dehydrogenase cytochrome b subunit: HXZ27_11155.
* Ubiquinone + NADH + H+ => Ubiquinol + NAD+. Ubiquinone + NADH + H+ + 4 H+ <=> Ubiquinol + NAD+ + 4 H+ (R11945, EC 7.1.1.2). Catalysed by NADH-quinone oxidoreductase subunit A: HXZ27_01955, HXZ27_04205; NADH-quinone oxidoreductase subunit B: HXZ27_01960, HXZ27_27920; NADH-quinone oxidoreductase subunit C: HXZ27_01965; NADH-quinone oxidoreductase subunit D: HXZ27_01970, HXZ27_29245; NADH-quinone oxidoreductase subunit E: nuoE (HXZ27_01975); NADH-quinone oxidoreductase subunit F: nuoF (HXZ27_01980); NADH-quinone oxidoreductase subunit G: HXZ27_01985; NADH-quinone oxidoreductase subunit H: nuoH (HXZ27_01990), HXZ27_27880; NADH-quinone oxidoreductase subunit I: nuoI (HXZ27_01995), HXZ27_27855; NADH-quinone oxidoreductase subunit J: HXZ27_02000, HXZ27_27850; NADH-quinone oxidoreductase subunit K: nuoK (HXZ27_02005); NADH-quinone oxidoreductase subunit L: nuoL (HXZ27_02010), HXZ27_27840; NADH-quinone oxidoreductase subunit M: HXZ27_02015, HXZ27_27835; NADH-quinone oxidoreductase subunit N: nuoN (HXZ27_02020), HXZ27_27830.

Other genes on the map
* HXZ27_05410: NAD(P)/FAD-dependent oxidoreductase [K03885; EC 1.6.5.9]
* HXZ27_17180: NAD(P)/FAD-dependent oxidoreductase [K03885; EC 1.6.5.9]
* HXZ27_23090: Rieske (2Fe-2S) protein [K03890; EC 7.1.1.8]
* HXZ27_23085: ubiquinol-cytochrome c reductase cytochrome b subunit [K03891; EC 7.1.1.8]
* HXZ27_23095: c-type cytochrome [K03889; EC 7.1.1.8]
* HXZ27_21915: protoheme IX farnesyltransferase [K02257; EC 2.5.1.141]
* HXZ27_23125: cytochrome c oxidase subunit 4 [K27109; EC 7.1.1.9]
* HXZ27_23100: heme-copper oxidase subunit III [K02276; EC 7.1.1.9]
* ctaD (HXZ27_07075): cytochrome c oxidase subunit I [K02274; EC 7.1.1.9]
* ctaD (HXZ27_17405): cytochrome c oxidase subunit I [K02274; EC 7.1.1.9]
* coxB (HXZ27_23130): cytochrome c oxidase subunit II [K02275; EC 7.1.1.9]
* HXZ27_21900: heme A synthase [K02259; EC 1.17.99.9]
* HXZ27_19640: cytochrome ubiquinol oxidase subunit I [K00425; EC 7.1.1.7]
* cydB (HXZ27_19635): cytochrome d ubiquinol oxidase subunit II [K00426; EC 7.1.1.7]
* HXZ27_15830: ThuA domain-containing protein [K08738]
* HXZ27_27460: ThuA domain-containing protein [K08738]
* HXZ27_25850: F0F1 ATP synthase subunit alpha [K02111; EC 7.1.2.2, 7.2.2.1]
* atpD (HXZ27_25840): F0F1 ATP synthase subunit beta [K02112; EC 7.1.2.2, 7.2.2.1]
* HXZ27_25845: F0F1 ATP synthase subunit gamma [K02115]
* HXZ27_25855: F0F1 ATP synthase subunit delta [K02113]
* HXZ27_25830: F0F1 ATP synthase subunit epsilon [K02114]
* atpB (HXZ27_25870): F0F1 ATP synthase subunit A [K02108]
* HXZ27_25860: F0F1 ATP synthase subunit B [K02109]
* HXZ27_25865: ATP synthase F0 subunit C [K02110]
* HXZ27_29400: inorganic diphosphatase [K01507; EC 3.6.1.1]

Modules complete in this genome
* NADH:quinone oxidoreductase, prokaryotes (M00144)
* Cytochrome bc1 complex respiratory unit (M00151)
* Cytochrome c oxidase, prokaryotes (M00155)
* F-type ATPase, prokaryotes and chloroplasts (M00157)
